Phenylalanine metabolism in Staphylococcus xylosus ERR2221122
Subsystem of AGORA2 Staphylococcus xylosus ERR2221122, a genome-scale metabolic model of Staphylococcus xylosus ERR2221122, version 2.01. It holds 11 reactions and 10 genes.

- D-Erythrose 4-phosphate + H2O + Phosphoenolpyruvate → 2-Dehydro-3-deoxy-D-arabino-heptonate 7-phosphate + phosphate in the cytosol. 3-deoxy-D-arabino-heptulosonate 7-phosphate synthetase (EC 4.1.2.15), encoded by ERR2221122.contigs.RAST.CDS.1982 and unknown genes. MetaNetX MNXR1486.
- 2-Dehydro-3-deoxy-D-arabino-heptonate 7-phosphate → 3-Dehydroquinate + phosphate in the cytosol. 3-dehydroquinate synthase (EC 4.2.3.4), encoded by ERR2221122.contigs.RAST.CDS.2245. MetaNetX MNXR1594.
- 3-Dehydroquinate → 3-Dehydroshikimate + H2O in the cytosol. 3-dehydroquinate dehydratase, irreversible (EC 4.2.1.10), encoded by ERR2221122.contigs.RAST.CDS.1860. MetaNetX MNXR55233.
- 3-Dehydroshikimate + H+ + NADPH ⇌ NADP+ + Shikimate in the cytosol. shikimate dehydrogenase (EC 1.1.1.25), encoded by ERR2221122.contigs.RAST.CDS.2117. MetaNetX MNXR55917.
- ATP + Shikimate → ADP + H+ + Shikimate 5-phosphate in the cytosol. shikimate kinase (EC 2.7.1.71), encoded by ERR2221122.contigs.RAST.CDS.230. MetaNetX MNXR4842.
- Phosphoenolpyruvate + Shikimate 5-phosphate ⇌ 5-O-(1-Carboxyvinyl)-3-phosphoshikimate + phosphate in the cytosol. 3-phosphoshikimate 1-carboxyvinyltransferase (EC 2.5.1.19), encoded by ERR2221122.contigs.RAST.CDS.2246. MetaNetX MNXR4464.
- 5-O-(1-Carboxyvinyl)-3-phosphoshikimate → chorismate + phosphate in the cytosol. chorismate synthase (EC 4.2.3.5), encoded by ERR2221122.contigs.RAST.CDS.2244. MetaNetX MNXR1160.
- chorismate → Prephenate in the cytosol. chorismate mutase (EC 5.4.99.5), no gene assigned. MetaNetX MNXR1159.
- L-Arogenate + Oxaloacetate ⇌ L-aspartate + Prephenate in the cytosol. L-arogenate:2-oxoglutarate aminotransferase (EC 2.6.1.57), encoded by ERR2221122.contigs.RAST.CDS.1757. MetaNetX MNXR8691.
- H+ + Prephenate → CO2 + H2O + keto-phenylpyruvate in the cytosol. prephenate dehydratase (EC 4.2.1.51), encoded by ERR2221122.contigs.RAST.CDS.551. MetaNetX MNXR4404.
- 2-Oxoglutarate + L-phenylalanine ⇌ L-glutamate + keto-phenylpyruvate in the cytosol. Phenylalanine Transaminase (EC 2.6.1.1, 2.6.1.42, 2.6.1.5, 2.6.1.57, 2.6.1.58, 2.6.1.9), encoded by ERR2221122.contigs.RAST.CDS.1757 and ERR2221122.contigs.RAST.CDS.633. Rhea 25155; KEGG R00694; MetaNetX MNXR102631.

Genes: ERR2221122.contigs.RAST.CDS.2244, ERR2221122.contigs.RAST.CDS.1982, ERR2221122.contigs.RAST.CDS.2245, ERR2221122.contigs.RAST.CDS.1860, ERR2221122.contigs.RAST.CDS.1757, ERR2221122.contigs.RAST.CDS.633, ERR2221122.contigs.RAST.CDS.551, ERR2221122.contigs.RAST.CDS.2246, ERR2221122.contigs.RAST.CDS.2117, ERR2221122.contigs.RAST.CDS.230